Thiamine diphosphate biosynthesis in Vicingus serpentipes

Class: Cofactor biosynthesis. Proteins placed by automatic annotation (unreviewed entries).

Sub-pathway: thiamine diphosphate from thiamine phosphate
Step 1 of 1: thiamine-phosphate kinase (EC 2.7.4.16). Genes: thiL (FRY74_10655, A0A5C6RQM4)
  thiamine phosphate + ATP = thiamine diphosphate + ADP [RHEA:15913]
